One subsystem of EMBL GEMs Loktanella pyoseonensis DSM 21424, a genome-scale metabolic model of Loktanella pyoseonensis DSM 21424: 19 reactions and 28 genes.
The model file names no subsystems; reactions are grouped by the subsystem or pathway that their identifiers have in BiGG, VMH, KEGG or MetaCyc, so a group may be only a fragment of its pathway.

1. 3-deoxy-D-arabino-heptulosonate 7-phosphate synthetase, EC 2.5.1.54
   D-Erythrose 4-phosphate + H2O + Phosphoenolpyruvate => 2-Dehydro-3-deoxy-D-arabino-heptonate 7-phosphate + Phosphate  (cytosol)
   Genes: WP_090109614.1

2. 3-dehydroquinate synthase, EC 4.2.3.4
   2-Dehydro-3-deoxy-D-arabino-heptonate 7-phosphate => 3-Dehydroquinate + Phosphate  (cytosol)
   Genes: WP_090109331.1

3. 3-dehydroquinate dehydratase, irreversible, EC 4.2.1.10
   3-Dehydroquinate => 3-Dehydroshikimate + H2O  (cytosol)
   Genes: WP_090115260.1

4. Shikimate dehydrogenase, EC 1.1.1.282
   3-Dehydroshikimate + H+ + NADPH <=> NADP+ + Shikimate  (cytosol)
   Genes: WP_090111936.1 or WP_090113574.1

5. Shikimate kinase, EC 2.7.1.71
   ATP + Shikimate => ADP + H+ + Shikimate 5-phosphate  (cytosol)
   Genes: WP_090110202.1

6. 3-phosphoshikimate 1-carboxyvinyltransferase, EC 2.5.1.19
   Phosphoenolpyruvate + Shikimate 5-phosphate <=> 5-O-(1-Carboxyvinyl)-3-phosphoshikimate + Phosphate  (cytosol)
   Genes: WP_090113976.1

7. Chorismate synthase, EC 4.2.3.5
   5-O-(1-Carboxyvinyl)-3-phosphoshikimate => Chorismate + Phosphate  (cytosol)
   Genes: WP_090112115.1

8. Anthranilate synthase, EC 4.1.3.27
   Chorismate + L-Glutamine => Anthranilate + L-Glutamate + H+ + Pyruvate  (cytosol)
   Genes: WP_090113263.1 or (WP_090113258.1 and WP_090113263.1)

9. Anthranilate phosphoribosyltransferase, EC 2.4.2.18
   Anthranilate + 5-Phospho-alpha-D-ribose 1-diphosphate => Diphosphate + N-(5-Phospho-D-ribosyl)anthranilate  (cytosol)
   Genes: WP_090113263.1 or WP_090113265.1 or WP_090113418.1

10. Phosphoribosylanthranilate isomerase (irreversible), EC 5.3.1.24
   N-(5-Phospho-D-ribosyl)anthranilate => 1-(2-Carboxyphenylamino)-1-deoxy-D-ribulose 5-phosphate  (cytosol)
   Genes: WP_090113989.1

11. Indole-3-glycerol-phosphate synthase, EC 4.1.1.48
   1-(2-Carboxyphenylamino)-1-deoxy-D-ribulose 5-phosphate + H+ => C'-(3-Indolyl)-glycerol 3-phosphate + CO2 + H2O  (cytosol)
   Genes: WP_090113268.1

12. Tryptophan synthase (indoleglycerol phosphate), EC 4.2.1.20
   C'-(3-Indolyl)-glycerol 3-phosphate + L-Serine => Glyceraldehyde 3-phosphate + H2O + L-Tryptophan  (cytosol)
   Genes: WP_090113050.1 and WP_090113994.1

13. Tryptophan synthase (indoleglycerol phosphate), EC 4.2.1.20
   C'-(3-Indolyl)-glycerol 3-phosphate => Glyceraldehyde 3-phosphate + Indole  (cytosol)
   Genes: WP_090113050.1

14. Tryptophan synthase (indole), EC 4.2.1.20
   Indole + L-Serine => H2O + L-Tryptophan  (cytosol)
   Genes: WP_090113994.1

15. Phenylalanine transaminase, EC 2.6.1.9
   2-Oxoglutarate + L-Phenylalanine <=> L-Glutamate + Phenylpyruvate  (cytosol)
   Genes: WP_090110470.1 or WP_090110611.1 or WP_090110998.1 or WP_090111069.1 or WP_090112096.1 or WP_090112269.1 or WP_090113254.1 or WP_090113517.1 or WP_090113780.1

16. Tyrosine transaminase, EC 2.6.1.1, 2.6.1.5, 2.6.1.57
   2-Oxoglutarate + L-Tyrosine <=> 3-(4-Hydroxyphenyl)pyruvate + L-Glutamate  (cytosol)
   Genes: WP_090110611.1 or WP_090110998.1 or WP_090111069.1 or WP_090112269.1 or WP_090113254.1 or WP_090113517.1 or WP_090113780.1

17. Chorismate mutase, EC 5.4.99.5
   Chorismate => Prephenate  (cytosol)
   Genes: WP_090111230.1 or WP_090113840.1

18. Prephenate dehydrogenase, EC 1.3.1.12
   NAD+ + Prephenate => 3-(4-Hydroxyphenyl)pyruvate + CO2 + NADH  (cytosol)
   Genes: WP_090110613.1 or WP_090113976.1

19. Prephenate dehydratase, EC 4.2.1.91
   H+ + Prephenate => CO2 + H2O + Phenylpyruvate  (cytosol)
   Genes: WP_090113840.1

Genes: WP_090113263.1, WP_090113265.1, WP_090113418.1, WP_090113258.1, WP_090111230.1, WP_090113840.1, WP_090112115.1, WP_090109614.1, WP_090109331.1, WP_090115260.1, WP_090113268.1, WP_090110470.1, WP_090110611.1, WP_090110998.1, WP_090111069.1, WP_090112096.1, WP_090112269.1, WP_090113254.1, WP_090113517.1, WP_090113780.1, WP_090110613.1, WP_090113976.1, WP_090113989.1, WP_090111936.1, WP_090113574.1, WP_090110202.1, WP_090113050.1, WP_090113994.1

Subsystem: Tyrosine, Tryptophan, and Phenylalanine Metabolism